Organism: Profundibacter amoris. Proteins placed by automatic annotation (unreviewed entries).

Sub-pathway: D-ribose 5-phosphate from beta-D-ribopyranose
Step 2 of 2: ribokinase (EC 2.7.1.15). Genes: rbsK (BAR1_17305, A0A347UL04)
  D-ribose + ATP = D-ribose 5-phosphate + ADP + H(+) [RHEA:13697]

Pathway: D-ribose degradation (carbohydrate metabolism) in Profundibacter amoris.
